Organism: Homo sapiens
Evidence: text mining, prediction, high-throughput screens or automatic expansion of pathway diagrams; not curated as such by hand

Text-mined or predicted regulation:
- CDK2 (Cyclin-dependent kinase 2) acts on [this gene product] [NetworKIN; PMID 17570479]
- GSK3B (Glycogen synthase kinase-3 beta) acts on [this gene product] [NetworKIN; PMID 17570479]
- MAPK9 (Mitogen-activated protein kinase 9) acts on [this gene product] [NetworKIN; PMID 17570479]
- Transcription factors without a cited paper, each regulates transcription of [this gene product]: CBX2, VDR [ReMap, DoRothEA confidence D]; CEBPA, CTCF, E2F1, EGR1, FOXA1, GATA2, GATA3, HNF4A, MITF, PRDM14, RUNX1, STAT1, TFAP2C [PAZAR, DoRothEA confidence D]

Target: RAPH1
Identifier: Q70E73
Protein name: Ras-associated and pleckstrin homology domains-containing protein 1